L-methionine biosynthesis via de novo pathway in Haloarcula salinisoli

Class: Amino-acid biosynthesis. Proteins placed by automatic annotation (unreviewed entries).

Sub-pathway: L-homoserine from L-aspartate
Step 1 of 3: aspartate kinase (EC 2.7.2.4). Genes: EGD98_10100 (A0A8J8C864)
  L-aspartate + ATP = 4-phospho-L-aspartate + ADP [RHEA:23776]

Sub-pathway: O-acetyl-L-homoserine from L-homoserine
Step 1 of 1: homoserine O-acetyltransferase (EC 2.3.1.31). Genes: metX (EGD98_12855, A0A8J8C8P8)
  L-homoserine + acetyl-CoA = O-acetyl-L-homoserine + CoA [RHEA:13701]

Not placed at a step:
Other members. Genes: EGD98_16940 (A0A8J7YLE6)
